Organism: Litorivicinus lipolyticus IMCC 1097, genome GCF_009650135.1 (Gammaproteobacteria); 8 of 16 orthologous groups of one pathway present.

- RpoA, DNA-directed RNA polymerase, alpha subunit/40 kD subunit (COG0202): GH975_RS09750 (WP_153714341.1, 324 aa)
- RpoB, DNA-directed RNA polymerase, beta subunit/140 kD subunit (COG0085): GH975_RS09910 (WP_153714372.1, 1364 aa)
- RpoC, DNA-directed RNA polymerase, beta' subunit/160 kD subunit (COG0086): GH975_RS09905 (WP_153714371.1, 1401 aa)
- RpoD, DNA-directed RNA polymerase, sigma subunit (sigma70/sigma32) (COG0568): GH975_RS01070 (WP_153712728.1, 289 aa), GH975_RS05090 (WP_246164781.1, 300 aa), GH975_RS11310 (WP_153714622.1, 624 aa)
- RpoE, DNA-directed RNA polymerase specialized sigma subunit, sigma24 family (COG1595): GH975_RS09215 (WP_153714825.1, 202 aa)
- RpoN, DNA-directed RNA polymerase specialized sigma subunit, sigma54 homolog (COG1508): GH975_RS10545 (WP_153714485.1, 482 aa)
- RpoZ, DNA-directed RNA polymerase, subunit K/omega (COG1758): GH975_RS00960 (WP_153712708.1, 98 aa)
- FliA, DNA-directed RNA polymerase specialized sigma subunit (COG1191): GH975_RS06590 (WP_153713763.1, 250 aa)
Not found in this genome: RpoE (COG3343), RpoEps (COG5503), RpoF (COG1460), RPB5 (COG2012), RPB7 (COG1095), RPB9 (COG1594), RPB11 (COG1761), RPC10 (COG1996)

Pathway or system: RNA polymerase.
